# RNA processing > RNA modification > dihydrouridylation > tRNA dihydrouridine synthase

Organism: Malus domestica
Source: MapMan bin assignment (PLAZA 5.0)

Genes assigned to this bin (5):
- MD15G1287200
- MD10G1062000
- MD06G1013700
- MD02G1308500
- MD07G1012900

Identifier: 16.5.4.1
Parent bin: RNA processing > RNA modification > dihydrouridylation
